One subsystem of Path2Models BMID000000141866, a genome-scale metabolic model of Pyrobaculum sp. 1860: 21 reactions and 16 genes.
The model assigns no subsystems; reactions are grouped by the KEGG pathway of their KEGG reaction, so a group may be only a fragment of its pathway. Arrows are two-way because the pipeline did not curate directions.

1. D-fructose-1,6-bisphosphate D-glyceraldehyde-3-phosphate-lyase (glycerone-phosphate-forming), EC 4.1.2.13
   D-fructofuranose 1,6-bisphosphate(4-) <-> D-glyceraldehyde 3-phosphate + glycerone phosphate  (intracellular)
   Genes: fbp

2. 2-deoxy-D-ribose-5-phosphate acetaldehyde-lyase (D-glyceraldehyde-3-phosphate-forming), EC 4.1.2.4
   D-glyceraldehyde 3-phosphate + acetaldehyde <-> 2-deoxy-D-ribofuranose 5-phosphate(2-)  (intracellular)
   Genes: deoC

3. R02750, EC 2.7.1.15
   H(+) + 2-deoxy-D-ribofuranose 5-phosphate(2-) + ADP <-> ATP + Deoxyribose  (intracellular)
   Genes: P186_RS10800

4. Sedoheptulose-7-phosphate:D-glyceraldehyde-3-phosphate glycolaldehyde transferase, EC 2.2.1.1
   sedoheptulose 7-phosphate(2-) + D-glyceraldehyde 3-phosphate <-> D-xylulose 5-phosphate(2-) + D-ribose 5-phosphate  (intracellular)
   Genes: P186_RS00850 or P186_RS00855

5. ATP:D-ribose-5-phosphate diphosphotransferase, EC 2.7.6.1
   H(+) + AMP + 5-phosphoribosyl diphosphate <-> ATP + D-ribose 5-phosphate  (intracellular)
   Genes: P186_RS07260

6. ATP:D-ribose 5-phosphotransferase, EC 2.7.1.15
   H(+) + ADP + D-ribose 5-phosphate <-> ATP + beta-D-ribose  (intracellular)
   Genes: P186_RS10800

7. D-ribose-5-phosphate aldose-ketose-isomerase, EC 5.3.1.20, 5.3.1.6
   D-ribulose 5-phosphate(2-) <-> D-ribose 5-phosphate  (intracellular)
   Genes: rpiA

8. D-Fructose 6-phosphate:D-glyceraldehyde-3-phosphate glycolaldehyde transferase, EC 2.2.1.1
   D-xylulose 5-phosphate(2-) + D-erythrose 4-phosphate(2-) <-> D-glyceraldehyde 3-phosphate + beta-D-fructofuranose 6-phosphate(2-)  (intracellular)
   Genes: P186_RS00850 or P186_RS00855

9. 2-dehydro-3-deoxy-D-gluconate-6-phosphate D-glyceraldehyde-3-phosphate-lyase, EC 4.1.2.-, 4.1.2.14
   pyruvate + D-glyceraldehyde 3-phosphate <-> 2-dehydro-3-deoxy-6-phosphonato-D-gluconate(3-)  (intracellular)
   Genes: P186_RS09045

10. ATP:2-dehydro-3-deoxy-D-gluconate 6-phosphotransferase, EC 2.7.1.45
   H(+) + 2-dehydro-3-deoxy-6-phosphonato-D-gluconate(3-) + ADP <-> ATP + 2-dehydro-3-deoxy-D-gluconate  (intracellular)
   Genes: kdgK

11. D-gluconate hydro-lyase (2-dehydro-3-deoxy-D-gluconate-forming), EC 4.2.1.39
   H2O + 2-dehydro-3-deoxy-D-gluconate <-> D-gluconate  (intracellular)
   Genes: P186_RS09040

12. R08570, EC 4.1.2.-, 4.1.2.14, 4.1.2.21
   pyruvate + D-glyceraldehyde <-> 2-dehydro-3-deoxy-D-gluconate  (intracellular)
   Genes: P186_RS09045

13. D-glyceraldehyde 3-phosphate:NADP+ oxidoreductase, EC 1.2.1.9
   H2O + NADP(+) + D-glyceraldehyde 3-phosphate <-> 2 H(+) + 3-phospho-D-glycerate + NADPH  (intracellular)
   Genes: P186_RS02810 or P186_RS09975 or P186_RS11455

14. D-Fructose-1,6-bisphosphate 1-phosphohydrolase, EC 3.1.3.11
   H2O + D-fructofuranose 1,6-bisphosphate(4-) <-> beta-D-fructofuranose 6-phosphate(2-) + phosphate  (intracellular)
   Genes: fbp

15. alpha-D-Glucose 6-phosphate ketol-isomerase, EC 5.3.1.9
   beta-D-fructofuranose 6-phosphate(2-) <-> alpha-D-glucose 6-phosphate(2-)  (intracellular)
   Genes: P186_RS13475

16. alpha-D-Glucose 6-phosphate ketol-isomerase, EC 5.1.3.15, 5.3.1.9
   alpha-D-glucose 6-phosphate(2-) <-> beta-D-glucose 6-phosphate(2-)  (intracellular)
   Genes: P186_RS13475

17. D-arabino-hex-3-ulose-6-phosphate isomerase, EC 5.3.1.27
   beta-D-fructofuranose 6-phosphate(2-) <-> D-arabino-hex-3-ulose 6-phosphate(2-)  (intracellular)
   Genes: hxlB

18. D-arabino-hex-3-ulose-6-phosphate formaldehyde-lyase (D-ribulose-5-phosphate-forming), EC 4.1.2.-, 4.1.2.43
   D-ribulose 5-phosphate(2-) + formaldehyde <-> D-arabino-hex-3-ulose 6-phosphate(2-)  (intracellular)
   Genes: P186_RS00195

19. ATP:D-fructose-6-phosphate 1-phosphotransferase, EC 2.7.1.11
   H(+) + D-fructofuranose 1,6-bisphosphate(4-) + ADP <-> ATP + beta-D-fructofuranose 6-phosphate(2-)  (intracellular)
   Genes: fbp

20. ADP:D-fructose-6-phosphate 1-phosphotransferase, EC 2.7.1.146
   H(+) + AMP + D-fructofuranose 1,6-bisphosphate(4-) <-> ADP + beta-D-fructofuranose 6-phosphate(2-)  (intracellular)
   Genes: fbp

21. glyceraldehyde ferredoxin oxidoreductase, EC 1.2.7.5
   H(+) + reduced ferredoxin + D-glycerate <-> oxidized ferredoxin + H2O + D-glyceraldehyde  (intracellular)
   Genes: P186_RS02810 or P186_RS09975

Subsystem: Pentose phosphate pathway